Nitrogen metabolism in Olsenella timonensis
Subsystem of 1805478.3 (emmamglass/ProbioticsAndWomensHealth), a genome-scale metabolic model of Olsenella timonensis. It holds 6 reactions and 12 genes.
The model file names no subsystems; reactions are grouped by the subsystem or pathway that their identifiers have in BiGG, VMH, KEGG or MetaCyc, so a group may be only a fragment of its pathway.
Gene identifiers with a prefix, such as mip:AXH82_10790, appear to be sequence matches in KEGG and can belong to other species.

- Carbamate + ATP <-> ADP + Carbamoylphosphate in the cytosol. ATP:carbamate phosphotransferase (EC 2.7.2.2), encoded by mip:AXH82_10790 or haxi:HAALTHF_04080n or olo:ADJ70_00365 or olo:ADJ70_00370 or apv:Apar_0242 or hwc:Hqrw_3371.
- R-CN + 2 H2O <-> Carboxylic acid + NH3 in the cytosol. Nitrile aminohydrolase (EC 3.5.5.1, 3.5.5.2, 3.5.5.5), encoded by pste:PSTEL_19260 or baco:OXB_1096 or lrs:PX52LOC_04805.
- Hydroxylamine + NADH + 2 H+ -> H2O + NAD + NH3 in the cytosol. Hydroxylamine Reductase (Nadh) (EC 1.7.1.10, 1.7.99.1), encoded by mwo:MWSIV6_1830.
- Nitrite + 3 NADH + 4 H+ -> NH4OH + H2O + 3 NAD in the cytosol. ammonium-hydroxide:NADP+ oxidoreductase (EC 1.7.1.4), encoded by nod:FOH10_22945.
- N2 + 16 H2O + 16 ATP + 8 Reducedferredoxin <-> 16 ADP + 16 Phosphate + 2 NH3 + 6 H+ + 8 Oxidizedferredoxin + H2 in the cytosol. reduced ferredoxin:dinitrogen oxidoreductase (ATP-hydrolysing) (EC 1.18.6.1), encoded by mvu:Metvu_0884.
- 2 H2O + NH3 + 6 Oxidizedferredoxin <-> 7 H+ + Nitrite + 6 Reducedferredoxin in the cytosol. Ammonia:ferredoxin oxidoreductase (EC 1.7.7.1), no gene assigned.